Organism: Agrococcus sediminis. Proteins placed by automatic annotation (unreviewed entries).

Sub-pathway: XMP from IMP
Step 1 of 1: IMP dehydrogenase (EC 1.1.1.205). Genes: guaB (FQ330_04525, A0A5M8QL74)
  IMP + NAD(+) + H2O = XMP + NADH + H(+) [RHEA:11708]

Pathway: XMP biosynthesis via de novo pathway (purine metabolism) in Agrococcus sediminis.
